Biosynthesis of unsaturated fatty acids - Zootermopsis nevadensis (dampwood termite)
KEGG pathway zne01040
Organism: Zootermopsis nevadensis (dampwood termite) (Eukaryotes > Animals > Insects > other Insecta)
Derived from the reference map by orthology, which does not show that the pathway is active here.
Class: Metabolism > Lipid metabolism

[beta-Oxidation, peroxisome, VLCFA (module M00861, partly present)]
Step 1: (6Z,9Z,12Z,15Z,18Z,21Z)-Tetracosahexaenoyl-CoA => (2E,6Z,9Z,12Z,15Z,18Z,21Z)-Tetracosaheptaenoyl-CoA. (6Z,9Z,12Z,15Z,18Z,21Z)-Tetracosahexaenoyl-CoA + Oxygen <=> (2E,6Z,9Z,12Z,15Z,18Z,21Z)-Tetracosaheptaenoyl-CoA + Hydrogen peroxide (R07934, EC 1.3.3.6). Catalysed by acyl-CoA oxidase: ACOX1 (110835484), 110835494, 110831211, 110838777.
Step 2: (2E,6Z,9Z,12Z,15Z,18Z,21Z)-Tetracosaheptaenoyl-CoA => (3R,6Z,9Z,12Z,15Z,18Z,21Z)-3-Hydroxytetracosahexaenoyl-CoA. Reaction R07935. No gene is listed for this step.
Step 3: (3R,6Z,9Z,12Z,15Z,18Z,21Z)-3-Hydroxytetracosahexaenoyl-CoA => (6Z,9Z,12Z,15Z,18Z,21Z)-3-Oxotetracosahexaenoyl-CoA. Reaction R07936. No gene is listed for this step.
Step 4: (6Z,9Z,12Z,15Z,18Z,21Z)-3-Oxotetracosahexaenoyl-CoA => (4Z,7Z,10Z,13Z,16Z,19Z)-Docosahexaenoyl-CoA. (4Z,7Z,10Z,13Z,16Z,19Z)-Docosahexaenoyl-CoA + Acetyl-CoA <=> CoA + (6Z,9Z,12Z,15Z,18Z,21Z)-3-Oxotetracosahexaenoyl-CoA (R07937, EC 2.3.1.176). Catalysed by sterol carrier protein 2: 110831910.
Step 5: New starting compound: (6Z,9Z,12Z,15Z,18Z)-Tetracosapentaenoyl-CoA => (2E,6Z,9Z,12Z,15Z,18Z)-Tetracosahexaenoyl-CoA. (6Z,9Z,12Z,15Z,18Z)-Tetracosapentaenoyl-CoA + Oxygen <=> (2E,6Z,9Z,12Z,15Z,18Z)-Tetracosahexaenoyl-CoA + Hydrogen peroxide (R07950, EC 1.3.3.6). Catalysed by acyl-CoA oxidase: ACOX1, 110835494, 110831211, 110838777.
Step 6: (2E,6Z,9Z,12Z,15Z,18Z)-Tetracosahexaenoyl-CoA => (3R,6Z,9Z,12Z,15Z,18Z)-3-Hydroxytetracosapentaenoyl-CoA. Reaction R07951. No gene is listed for this step.
Step 7: (3R,6Z,9Z,12Z,15Z,18Z)-3-Hydroxytetracosapentaenoyl-CoA => (6Z,9Z,12Z,15Z,18Z)-3-Oxotetracosapentaenoyl-CoA. Reaction R07952. No gene is listed for this step.
Step 8: (6Z,9Z,12Z,15Z,18Z)-3-Oxotetracosapentaenoyl-CoA => (4Z,7Z,10Z,13Z,16Z)-Docosapentaenoyl-CoA. (4Z,7Z,10Z,13Z,16Z)-Docosapentaenoyl-CoA + Acetyl-CoA <=> CoA + (6Z,9Z,12Z,15Z,18Z)-3-Oxotetracosapentaenoyl-CoA (R07953, EC 2.3.1.176). Catalysed by sterol carrier protein 2: 110831910.

[Further reactions]
- Palmitoyl-CoA => 3-Oxostearoyl-CoA + CO2 + CoA. Malonyl-CoA + Palmitoyl-CoA <=> 3-Oxostearoyl-CoA + CoA + CO2 (R07758, EC 2.3.1.199). Catalysed by elongation of very long chain fatty acids protein 6: Baldspot (110837295).
- 3-Oxostearoyl-CoA + NADPH + H+ => NADP+ + 3-Hydroxyoctadecanoyl-CoA. 3-Oxostearoyl-CoA + NADPH + H+ <=> 3-Hydroxyoctadecanoyl-CoA + NADP+ (R07759, EC 1.1.1.330). Catalysed by 17beta-estradiol 17-dehydrogenase / very-long-chain 3-oxoacyl-CoA reductase: 110831156, spidey (110833461).
- 3-Hydroxyoctadecanoyl-CoA => (2E)-Octadecenoyl-CoA. 3-Hydroxyoctadecanoyl-CoA <=> (2E)-Octadecenoyl-CoA + H2O (R07760, EC 4.2.1.134). Catalysed by very-long-chain (3R)-3-hydroxyacyl-CoA dehydratase: Hacd1 (110832233), Hacd2 (110832923).
- NADPH + H+ + (2E)-Octadecenoyl-CoA => Stearoyl-CoA. (2E)-Octadecenoyl-CoA + NADPH + H+ <=> Stearoyl-CoA + NADP+ (R07761, EC 1.3.1.93). Catalysed by very-long-chain enoyl-CoA reductase: Sc2 (110835131).
- Stearoyl-CoA => Oleoyl-CoA. Stearoyl-CoA + 2 Ferrocytochrome b5 + Oxygen + 2 H+ <=> Oleoyl-CoA + 2 Ferricytochrome b5 + 2 H2O (R02222, EC 1.14.19.1). Catalysed by stearoyl-CoA desaturase (Delta-9 desaturase): 110831938, 110833077, 110838478, 110840403, 110830713, 110830715, 110838383, Desat1 (110839306), 110839309, 110831911.
- Palmitoyl-CoA => Palmitoleoyl-CoA. Palmitoyl-CoA + 2 Ferrocytochrome b5 + Oxygen + 2 H+ <=> Palmitoleoyl-CoA + 2 Ferricytochrome b5 + 2 H2O (R12173, EC 1.14.19.1). Catalysed by stearoyl-CoA desaturase (Delta-9 desaturase): 110831938, 110833077, 110838478, 110840403, 110830713, 110830715, 110838383, Desat1, 110839309, 110831911.

[Other genes on the map]
- 110840435: elongation of very long chain fatty acids protein 1-like [K10247; EC 2.3.1.199]
- 110829077: elongation of very long chain fatty acids protein AAEL008004-like [K10247; EC 2.3.1.199]
- 110826459: elongation of very long chain fatty acids protein 4-like isoform X1 [K10249; EC 2.3.1.199]
- 110829941: elongation of very long chain fatty acids protein AAEL008004-like [K10250; EC 2.3.1.199]
- 110829959: elongation of very long chain fatty acids protein AAEL008004 isoform X1 [K10250; EC 2.3.1.199]
- sit (110829969): elongation of very long chain fatty acids protein AAEL008004 isoform X1 [K10250; EC 2.3.1.199]
- 110836531: elongation of very long chain fatty acids protein AAEL008004-like [K10250; EC 2.3.1.199]
- 110840431: elongation of very long chain fatty acids protein AAEL008004-like [K10250; EC 2.3.1.199]
- 110840434: elongation of very long chain fatty acids protein 7-like isoform X1 [K10250; EC 2.3.1.199]
- 110829970: elongation of very long chain fatty acids protein AAEL008004-like [K10250; EC 2.3.1.199]

[Modules complete in this genome]
- Fatty acid elongation in endoplasmic reticulum (M00415)
